lipid IVA biosynthesis

Organism: Zea mays Tzi8
Source: MaizeGDB_E2P2_Tzi8 E2P2 pathway table (computationally predicted pathway/genome database)

Steps:
1. UDP-N-acetyl-α-D-glucosamine + a (3R)-3-hydroxytetradecanoyl-[acp] => UDP-3-O-[(3R)-3-hydroxymyristoyl]-N-acetyl-α-D-glucosamine + a soluble [acyl-carrier protein] (EC 2.3.1.129; UDPNACETYLGLUCOSAMACYLTRANS-RXN)
   enzyme: acyl-[acyl-carrier-protein]--UDP-N-acetylglucosamine O-acyltransferase, encoded by Zm00042ab378480
2. UDP-3-O-[(3R)-3-hydroxymyristoyl]-N-acetyl-α-D-glucosamine + H2O => UDP-3-O-[(3R)-3-hydroxymyristoyl]-α-D-glucosamine + acetate (EC 3.5.1.108; UDPACYLGLCNACDEACETYL-RXN)
   enzyme: UDP-3-O-acyl-N-acetylglucosamine deacetylase, encoded by Zm00042ab009700
3. a (3R)-3-hydroxytetradecanoyl-[acp] + UDP-3-O-[(3R)-3-hydroxymyristoyl]-α-D-glucosamine => UDP-2-N,3-O-bis[(3R)-3-hydroxytetradecanoyl]-α-D-glucosamine + a soluble [acyl-carrier protein] + H+ (EC 2.3.1.191; UDPHYDROXYMYRGLUCOSAMNACETYLTRANS-RXN)
   enzyme: UDP-3-O-(3-hydroxymyristoyl)glucosamine N-acyltransferase, encoded by Zm00042ab407540, Zm00042ab467730
4. H2O + UDP-2-N,3-O-bis[(3R)-3-hydroxytetradecanoyl]-α-D-glucosamine => 2 H+ + lipid X (E. coli) + UMP (EC 3.6.1.54; LIPIDXSYNTHESIS-RXN)
   no enzyme is linked to this step in the database
5. lipid X (E. coli) + UDP-2-N,3-O-bis[(3R)-3-hydroxytetradecanoyl]-α-D-glucosamine => lipid A disaccharide (E. coli) + UDP + H+ (EC 2.4.1.182; LIPIDADISACCHARIDESYNTH-RXN)
   enzyme: lipid-A-disaccharide synthase, encoded by Zm00042ab158470
6. lipid A disaccharide (E. coli) + ATP => lipid IVA (E. coli) + ADP + H+ (EC 2.7.1.130; TETRAACYLDISACC4KIN-RXN)
   enzyme: tetraacyldisaccharide 4'-kinase, encoded by Zm00042ab031790

Genes (6): Zm00042ab378480, Zm00042ab009700, Zm00042ab407540, Zm00042ab467730, Zm00042ab158470, Zm00042ab031790

Identifier: NAGLIPASYN-PWY
Synonyms: lipid-A-precursor biosynthesis (E. coli)
Pathway class: Lipid IVA Biosynthesis
Linked pathways: UDP-N-acetyl-α-D-glucosamine -> UDP-N-acetyl-D-glucosamine biosynthesis I; lipid IVA (E. coli) -> Kdo transfer to lipid IVA I; a (3R)-3-hydroxytetradecanoyl-[acp] -> palmitate biosynthesis II (bacteria and plants)
Evidence in the reference record: experimental

Summary (from the reference record of this pathway):
Lipid A is a major cell envelop component of Gram-negative bacteria. There is no evidence of existence of lipid A in plants. However many gene homologous of the pathway have been identified from the Arabidopsis genome. It suggests that plants may use a similar pathway in synthesizing structural-similar compounds.
